# RNA biosynthesis > transcriptional regulation > transcription factor (S1Fa)

Organism: Asparagus officinalis
Source: MapMan bin assignment (PLAZA 5.0)

Genes assigned to this bin (3):
- evm.TU.AsparagusV1_07.503.V1.1
- evm.TU.AsparagusV1_05.539.V1.1
- evm.TU.AsparagusV1_02.244.V1.1

Identifier: 15.5.31
Parent bin: RNA biosynthesis > transcriptional regulation
